Nicotinate and nicotinamide metabolism in Halobacillus sp. BAB-2008
Subsystem of Halobacillus_sp_CORRECTED (javiersolerasanchez/TFG_MicrobialCommunity), a genome-scale metabolic model of Halobacillus sp. BAB-2008. It holds 14 reactions and 15 genes.
The model file names no subsystems; reactions are grouped by the subsystem or pathway that their identifiers have in BiGG, VMH, KEGG or MetaCyc, so a group may be only a fragment of its pathway.

1. Reaction Added from: gene association: original name:ATP:nicotinamide-nucleotide adenylyltransferase added from:Halobacillus_sp__BAB-2008_SEED_model, EC 2.7.7.1, 2.7.7.18
   ATP + Nicotinamide ribonucleotide ⇌ NAD + PPi  (cytosol_0)

2. Nicotinamide ribonucleotide phosphohydrolase, EC 3.1.3.5
   H2O + Nicotinamide ribonucleotide → Phosphate + H+ + N-Ribosylnicotinamide  (cytosol_0)
   Genes: fig|1246484.3.peg.2230 or fig|1246484.3.peg.2231

3. N-Ribosylnicotinamide:orthophosphate ribosyltransferase, EC 2.4.2.1
   Phosphate + N-Ribosylnicotinamide ⇌ Nicotinamide + Ribose 1-phosphate  (cytosol_0)
   Genes: fig|1246484.3.peg.1716 or fig|1246484.3.peg.3897

4. Nicotinamide amidohydrolase, EC 3.5.1.19, 3.5.1.4
   H2O + Nicotinamide → NH3 + Niacin  (cytosol_0)
   Genes: fig|1246484.3.peg.254 or fig|1246484.3.peg.3792

5. Nicotinate D-ribonucleoside:orthophosphate ribosyltransferase, EC 2.4.2.1
   Phosphate + Nicotinate D-ribonucleoside ⇌ Niacin + Ribose 1-phosphate  (cytosol_0)
   Genes: fig|1246484.3.peg.1716 or fig|1246484.3.peg.3897

6. Nicotinate D-ribonucleotide:pyrophosphate phosphoribosyltransferase, EC 2.4.2.11
   PPi + Nicotinate ribonucleotide ⇌ H+ + PRPP + Niacin  (cytosol_0)
   Genes: fig|1246484.3.peg.1613

7. Nicotinate-nucleotide:pyrophosphate phosphoribosyltransferase, EC 2.4.2.19
   2 H+ + PRPP + Quinolinate ⇌ CO2 + PPi + Nicotinate ribonucleotide  (cytosol_0)
   Genes: fig|1246484.3.peg.2645

8. rxn02401, EC 2.7.1.173, 2.7.1.22
   ADP + Nicotinate ribonucleotide ⇌ ATP + Nicotinate D-ribonucleoside  (cytosol_0)

9. ATP:nicotinamide-nucleotide adenylyltransferase, EC 2.7.7.1, 2.7.7.18
   ATP + Nicotinate ribonucleotide ⇌ PPi + Deamido-NAD  (cytosol_0)
   Genes: fig|1246484.3.peg.2999

10. Deamino-NAD+:ammonia ligase (AMP-forming), EC 6.3.1.5, 6.3.5.1
   ATP + NH3 + Deamido-NAD → NAD + PPi + AMP  (cytosol_0)
   Genes: fig|1246484.3.peg.255 or fig|1246484.3.peg.2807

11. Nicotinate D-ribonucleotide phosphohydrolase, EC 3.1.3.5
   H2O + Nicotinate ribonucleotide → Phosphate + H+ + Nicotinate D-ribonucleoside  (cytosol_0)
   Genes: fig|1246484.3.peg.2230 or fig|1246484.3.peg.2231

12. L-aspartate oxidase, EC 1.4.3.16
   O2 + L-Aspartate → H2O2 + H+ + Iminoaspartate  (cytosol_0)
   Genes: fig|1246484.3.peg.1969

13. quinolinate synthase, EC 2.5.1.72
   Glycerone-phosphate + Iminoaspartate ⇌ 2 H2O + Phosphate + H+ + Quinolinate  (cytosol_0)
   Genes: fig|1246484.3.peg.2644

14. ATP:NAD+ 2'-phosphotransferase, EC 2.7.1.23
   ATP + NAD ⇌ NADP + ADP  (cytosol_0)
   Genes: fig|1246484.3.peg.1589 or fig|1246484.3.peg.3200